# Photosynthesis > photophosphorylation > photosystem II > LHC-II complex > component LHCb1/2/3

Organism: Solanum lycopersicum
Source: MapMan bin assignment (PLAZA 5.0)

Genes assigned to this bin (11):
Cab-1A, Cab-1D, Cab-3C, CAB13, CAB1B, CAB5, CBP1, LOC101267774, LOC101268123, Solyc03g005770.3, Solyc07g047850.3

Identifier: 1.1.1.1.1
Parent bin: Photosynthesis > photophosphorylation > photosystem II > LHC-II complex
